A KEGG organism pathway
Organism: Halapricum salinum (Prokaryotes > Archaea > Methanobacteriota > Halapricum)
The steps and any description are KEGG's general ones. This genome's genes are matched to them by orthology.

## Reaction sequence 1 (genes listed for only part of it)
1. L-Glutamate => 4-Aminobutanoate. Reaction R00261. No gene is listed for this step.
2. 4-Aminobutanoate <=> Succinate semialdehyde. 4-Aminobutanoate + 2-Oxoglutarate <=> Succinate semialdehyde + L-Glutamate (R01648, EC 2.6.1.19). Catalysed by 4-aminobutyrate aminotransferase: DV733_13725.
3. Succinate semialdehyde => Succinate. Succinate semialdehyde + NAD+ + H2O <=> Succinate + NADH + H+ (R00713, EC 1.2.1.16). Catalysed by succinate-semialdehyde dehydrogenase / glutarate-semialdehyde dehydrogenase: DV733_03225. Alternatively: Succinate semialdehyde + NADP+ + H2O <=> Succinate + NADPH + H+ (R00714, EC 1.2.1.16, 1.2.1.79). Catalysed by succinate-semialdehyde dehydrogenase / glutarate-semialdehyde dehydrogenase: DV733_03225.

## Further reactions
- L-Glutamate <=> Ammonia + 2-Oxoglutarate. L-Glutamate + NAD+ + H2O <=> 2-Oxoglutarate + Ammonia + NADH + H+ (R00243, EC 1.4.1.3). Catalysed by glutamate dehydrogenase (NAD(P)+): DV733_14400, DV733_10475.
- L-Glutamate <=> Ammonia + 2-Oxoglutarate. L-Glutamate + NADP+ + H2O <=> 2-Oxoglutarate + Ammonia + NADPH + H+ (R00248, EC 1.4.1.13, 1.4.1.3). Catalysed by glutamate dehydrogenase (NAD(P)+): DV733_14400, DV733_10475; glutamate synthase (NADPH) small chain: DV733_16475.
- L-Glutamine + 2-Oxoglutarate => L-Glutamate. 2 L-Glutamate + NADP+ <=> L-Glutamine + 2-Oxoglutarate + NADPH + H+ (R00114, EC 1.4.1.13). Catalysed by glutamate synthase (NADPH) small chain: DV733_16475.
- L-Glutamate => L-Glutamine. ATP + L-Glutamate + Ammonia <=> ADP + Orthophosphate + L-Glutamine (R00253, EC 6.3.1.2). Catalysed by glutamine synthetase: glnA (DV733_05495).
- L-Glutamine => Ammonia + L-Glutamate. L-Glutamine + H2O <=> L-Glutamate + Ammonia (R00256, EC 3.5.1.2, 6.3.5.5). Catalysed by carbamoyl-phosphate synthase large subunit: DV733_10015; carbamoyl-phosphate synthase small subunit: DV733_10135; phosphoribosylformylglycinamidine synthase subunit PurQ / glutaminase: purQ (DV733_02310).
- L-Glutamine => Carbamoyl phosphate. 2 ATP + L-Glutamine + HCO3- + H2O <=> 2 ADP + Orthophosphate + L-Glutamate + Carbamoyl phosphate (R00575, EC 6.3.5.5). Catalysed by carbamoyl-phosphate synthase large subunit: DV733_10015; carbamoyl-phosphate synthase small subunit: DV733_10135.
- L-Glutamine => D-Glucosamine 6-phosphate. L-Glutamine + D-Fructose 6-phosphate <=> L-Glutamate + D-Glucosamine 6-phosphate (R00768, EC 2.6.1.16). Catalysed by glutamine---fructose-6-phosphate transaminase (isomerizing): glmS (DV733_10795).
- L-Glutamine => 5-Phosphoribosylamine. 5-Phosphoribosylamine + Diphosphate + L-Glutamate <=> L-Glutamine + 5-Phospho-alpha-D-ribose 1-diphosphate + H2O (R01072, EC 2.4.2.14). Catalysed by amidophosphoribosyltransferase: purF (DV733_15820).
- Pyruvate => L-Alanine. L-Alanine + NAD+ + H2O <=> Pyruvate + Ammonia + NADH + H+ (R00396, EC 1.4.1.1). Catalysed by alanine dehydrogenase: DV733_05300.
- L-Aspartate <=> Oxaloacetate. L-Aspartate + 2-Oxoglutarate <=> Oxaloacetate + L-Glutamate (R00355, EC 2.6.1.1). Catalysed by aspartate aminotransferase: DV733_13190, DV733_01765.
- L-Aspartate => Oxaloacetate. L-Aspartate + H2O + Oxygen <=> Oxaloacetate + Ammonia + Hydrogen peroxide (R00357, EC 1.4.3.16). Catalysed by L-aspartate oxidase: DV733_05365.
- L-Asparagine => L-Aspartate. L-Asparagine + H2O <=> L-Aspartate + Ammonia (R00485, EC 3.5.1.1). Catalysed by L-asparaginase / beta-aspartyl-peptidase: DV733_14685.
- L-Aspartate <=> L-Asparagine. ATP + L-Aspartate + L-Glutamine + H2O <=> AMP + Diphosphate + L-Asparagine + L-Glutamate (R00578, EC 6.3.5.4). Catalysed by asparagine synthase (glutamine-hydrolysing): DV733_03460, asnB (DV733_03495), DV733_08460, DV733_16510, asnB (DV733_11230).
- L-Aspartate => N6-(1,2-Dicarboxyethyl)-AMP. GTP + IMP + L-Aspartate <=> GDP + Orthophosphate + N6-(1,2-Dicarboxyethyl)-AMP (R01135, EC 6.3.4.4). Catalysed by adenylosuccinate synthase: DV733_02155.
- N6-(1,2-Dicarboxyethyl)-AMP => Fumarate. N6-(1,2-Dicarboxyethyl)-AMP <=> Fumarate + AMP (R01083, EC 4.3.2.2). Catalysed by adenylosuccinate lyase: DV733_01965.
- L-Aspartate => N-Carbamoyl-L-aspartate. Carbamoyl phosphate + L-Aspartate <=> Orthophosphate + N-Carbamoyl-L-aspartate (R01397, EC 2.1.3.2). Catalysed by aspartate carbamoyltransferase catalytic subunit: pyrB (DV733_13895); aspartate carbamoyltransferase regulatory subunit: DV733_13900.
- L-Aspartate => N-(L-Arginino)succinate. ATP + L-Citrulline + L-Aspartate <=> AMP + Diphosphate + N-(L-Arginino)succinate (R01954, EC 6.3.4.5). Catalysed by argininosuccinate synthase: DV733_03410.
- N-(L-Arginino)succinate => Fumarate. N-(L-Arginino)succinate <=> Fumarate + L-Arginine (R01086, EC 4.3.2.1). Catalysed by argininosuccinate lyase: argH (DV733_03405).

Name of this pathway: Alanine, aspartate and glutamate metabolism - Halapricum salinum
KEGG pathway hsn00250
Class: Metabolism > Amino acid metabolism
